# Phenylalanine, tyrosine and tryptophan biosynthesis - Brevundimonas fontaquae
KEGG pathway bfq00400
Organism: Brevundimonas fontaquae (Prokaryotes > Bacteria > Alphaproteobacteria > Brevundimonas)
The steps and any description are KEGG's general ones. This genome's genes are matched to them by orthology.
Only part of this genome's gene assignments is listed here.
Class: Metabolism > Amino acid metabolism

[Tryptophan biosynthesis, chorismate => tryptophan (module M00023, complete in this genome)]
1) Chorismate => Anthranilate. Chorismate + Ammonia <=> Anthranilate + Pyruvate + H2O (R00985, EC 4.1.3.27). Catalysed by anthranilate synthase component I: trpE (JX001_09865). Alternatively: Chorismate + L-Glutamine <=> Anthranilate + Pyruvate + L-Glutamate (R00986, EC 4.1.3.27). Catalysed by anthranilate synthase component I: trpE.
2) Anthranilate <=> N-(5-Phospho-D-ribosyl)anthranilate. N-(5-Phospho-D-ribosyl)anthranilate + Diphosphate <=> Anthranilate + 5-Phospho-alpha-D-ribose 1-diphosphate (R01073, EC 2.4.2.18). Catalysed by anthranilate phosphoribosyltransferase: trpD (JX001_09850).
3) N-(5-Phospho-D-ribosyl)anthranilate <=> 1-(2-Carboxyphenylamino)-1-deoxy-D-ribulose 5-phosphate. Reaction R03509.
4) 1-(2-Carboxyphenylamino)-1-deoxy-D-ribulose 5-phosphate <=> Indoleglycerol phosphate. 1-(2-Carboxyphenylamino)-1-deoxy-D-ribulose 5-phosphate <=> Indoleglycerol phosphate + CO2 + H2O (R03508, EC 4.1.1.48). Catalysed by indole-3-glycerol phosphate synthase: trpC (JX001_09845).
5) Indoleglycerol phosphate <=> L-Tryptophan. L-Serine + Indoleglycerol phosphate <=> L-Tryptophan + D-Glyceraldehyde 3-phosphate + H2O (R02722, EC 4.2.1.20). Catalysed by tryptophan synthase beta chain: trpB (JX001_04495).

[Shikimate pathway, phosphoenolpyruvate + erythrose-4P => chorismate (module M00022, complete in this genome)]
1) Phosphoenolpyruvate + D-Erythrose 4-phosphate => 2-Dehydro-3-deoxy-D-arabino-heptonate 7-phosphate. Reaction R01826.
2) 2-Dehydro-3-deoxy-D-arabino-heptonate 7-phosphate => 3-Dehydroquinate. 2-Dehydro-3-deoxy-D-arabino-heptonate 7-phosphate <=> 3-Dehydroquinate + Orthophosphate (R03083, EC 4.2.3.4). Catalysed by 3-dehydroquinate synthase: JX001_08935.
3) 3-Dehydroquinate <=> 3-Dehydroshikimate. 3-Dehydroquinate <=> 3-Dehydroshikimate + H2O (R03084, EC 4.2.1.10). Catalysed by 3-dehydroquinate dehydratase II: aroQ (JX001_11915).
4) 3-Dehydroshikimate <=> Shikimate. Reaction R02413.
5) Shikimate => Shikimate 3-phosphate. Reaction R02412.
6) Shikimate 3-phosphate <=> 5-O-(1-Carboxyvinyl)-3-phosphoshikimate. Phosphoenolpyruvate + Shikimate 3-phosphate <=> Orthophosphate + 5-O-(1-Carboxyvinyl)-3-phosphoshikimate (R03460, EC 2.5.1.19). Catalysed by 3-phosphoshikimate 1-carboxyvinyltransferase: aroA (JX001_05330).
7) 5-O-(1-Carboxyvinyl)-3-phosphoshikimate => Chorismate. 5-O-(1-Carboxyvinyl)-3-phosphoshikimate <=> Chorismate + Orthophosphate (R01714, EC 4.2.3.5). Catalysed by chorismate synthase: aroC (JX001_13235).

[Further reactions]
- Indoleglycerol phosphate <=> Indole. Indoleglycerol phosphate <=> Indole + D-Glyceraldehyde 3-phosphate (R02340, EC 4.2.1.20). Catalysed by tryptophan synthase beta chain: trpB.
- Indole => L-Tryptophan. L-Serine + Indole <=> L-Tryptophan + H2O (R00674, EC 4.2.1.20). Catalysed by tryptophan synthase beta chain: trpB.

[Modules complete in this genome]
- Shikimate pathway, phosphoenolpyruvate + erythrose-4P => chorismate (M00022)
- Tryptophan biosynthesis, chorismate => tryptophan (M00023)
